AGORA2 Leptotrichia hongkongensis JMUB5056: Folate metabolism
Organism: Leptotrichia hongkongensis JMUB5056
21 reactions and 16 genes.
Reactions are grouped by the subsystem they have in other AGORA2 strains.

- chorismate + L-glutamine => 4-amino-4-deoxychorismate + L-glutamate in the cytoplasm. 4-amino-4-deoxychorismate synthase (EC 2.6.1.85), encoded by Leptotrichia_hongkongensis_JMUB5056__.RAST.CDS.870.
- ATP + Dihydropteroate + L-glutamate => ADP + 7,8-Dihydrofolate + H+ + phosphate in the cytoplasm. dihydrofolate synthase (EC 6.3.2.12), encoded by (Leptotrichia_hongkongensis_JMUB5056__.RAST.CDS.1932 or Leptotrichia_hongkongensis_JMUB5056__.RAST.CDS.1152 or Leptotrichia_hongkongensis_JMUB5056__.RAST.CDS.1153) and (Leptotrichia_hongkongensis_JMUB5056__.RAST.CDS.1153 or Leptotrichia_hongkongensis_JMUB5056__.RAST.CDS.1932 or Leptotrichia_hongkongensis_JMUB5056__.RAST.CDS.1152).
- 7,8-Dihydrofolate + NADP+ <=> Folate + NADPH in the cytoplasm. dihydrofolate reductase (EC 1.5.1.3), encoded by Leptotrichia_hongkongensis_JMUB5056__.RAST.CDS.672.
- 7,8-Dihydrofolate + H+ + NADPH <=> NADP+ + 5,6,7,8-Tetrahydrofolate in the cytoplasm. Dihydrofolate Reductase (EC 1.5.1.3), encoded by Leptotrichia_hongkongensis_JMUB5056__.RAST.CDS.672.
- ATP + L-glutamate + 5,6,7,8-Tetrahydrofolate => ADP + H+ + phosphate + Tetrahydrofolyl-[Glu](2) in the cytoplasm. TetrahydrofolateL-glutamate gamma-ligase (ADP-forming) (EC 6.3.2.17), encoded by (Leptotrichia_hongkongensis_JMUB5056__.RAST.CDS.1152 or Leptotrichia_hongkongensis_JMUB5056__.RAST.CDS.1932 or Leptotrichia_hongkongensis_JMUB5056__.RAST.CDS.1153) and (Leptotrichia_hongkongensis_JMUB5056__.RAST.CDS.1932 or Leptotrichia_hongkongensis_JMUB5056__.RAST.CDS.1152 or Leptotrichia_hongkongensis_JMUB5056__.RAST.CDS.1153).
- ATP + Formate + 5,6,7,8-Tetrahydrofolate => 10-Formyltetrahydrofolate + ADP + phosphate in the cytoplasm. Formate-Tetrahydrofolate Ligase (EC 6.3.2.17), encoded by Leptotrichia_hongkongensis_JMUB5056__.RAST.CDS.1805.
- 10-Formyltetrahydrofolate + ATP + 4 L-glutamate => 10-formyltetrahydrofolate-[Glu](5) + ADP + 3 H2O + H+ + phosphate in the cytoplasm. Folylpolyglutamate Synthetase (10Fthf) (EC 6.3.2.17), encoded by (Leptotrichia_hongkongensis_JMUB5056__.RAST.CDS.1932 or Leptotrichia_hongkongensis_JMUB5056__.RAST.CDS.1152 or Leptotrichia_hongkongensis_JMUB5056__.RAST.CDS.1153) and (Leptotrichia_hongkongensis_JMUB5056__.RAST.CDS.1153 or Leptotrichia_hongkongensis_JMUB5056__.RAST.CDS.1932 or Leptotrichia_hongkongensis_JMUB5056__.RAST.CDS.1152).
- H2O + 5,10-Methenyltetrahydrofolate <=> 10-Formyltetrahydrofolate + H+ in the cytoplasm. Methenyltetrahydrofolate Cyclohydrolase (EC 3.5.4.9), encoded by Leptotrichia_hongkongensis_JMUB5056__.RAST.CDS.1805 or (Leptotrichia_hongkongensis_JMUB5056__.RAST.CDS.2023 and Leptotrichia_hongkongensis_JMUB5056__.RAST.CDS.2023).
- 7,8-dihydroneopterin 3-triphosphate(4-) + H2O => Dihydroneopterin monophosphate + H+ + Diphosphate in the cytoplasm. Dihydroneopterin triphosphate pyrophosphatase (EC 3.6.1.-), encoded by Leptotrichia_hongkongensis_JMUB5056__.RAST.CDS.1149.
- Dihydroneopterin monophosphate + H2O => Dihydroneopterin + phosphate in the cytoplasm. Dihydroneopterin monophosphate dephosphorylase (EC 3.6.1.-), encoded by Leptotrichia_hongkongensis_JMUB5056__.RAST.CDS.1149.
- Dihydroneopterin => 2-Amino-4-hydroxy-6-hydroxymethyl-7,8-dihydropteridine + glycolaldehyde in the cytoplasm. dihydroneopterin aldolase (EC 4.1.2.25), encoded by Leptotrichia_hongkongensis_JMUB5056__.RAST.CDS.1162.
- 2-Amino-4-hydroxy-6-hydroxymethyl-7,8-dihydropteridine + 4-Aminobenzoate => Dihydropteroate + H2O in the cytoplasm. dihydropteroate synthase (EC 2.5.1.15), encoded by Leptotrichia_hongkongensis_JMUB5056__.RAST.CDS.1151 or Leptotrichia_hongkongensis_JMUB5056__.RAST.CDS.1150.
- 2-Amino-4-hydroxy-6-hydroxymethyl-7,8-dihydropteridine + ATP => 2-Amino-4-hydroxy-6-hydroxymethyl-7,8-dihydropteridine diphosphate + AMP + H+ in the cytoplasm. 2-amino-4-hydroxy-6-hydroxymethyldihydropteridine diphosphokinase (EC 2.7.6.3), encoded by Leptotrichia_hongkongensis_JMUB5056__.RAST.CDS.1161.
- 2-Amino-4-hydroxy-6-hydroxymethyl-7,8-dihydropteridine diphosphate + 4-Aminobenzoate => Dihydropteroate + Diphosphate in the cytoplasm. dihydropteroate synthase (EC 2.5.1.15), encoded by Leptotrichia_hongkongensis_JMUB5056__.RAST.CDS.1151 or Leptotrichia_hongkongensis_JMUB5056__.RAST.CDS.1150.
- 5-formyltetrahydrofolate(2-) + ATP => ADP + 5,10-Methenyltetrahydrofolate + phosphate in the cytoplasm. 5-Formethyltetrahydrofolate Cyclo-Ligase (EC 6.3.3.2), encoded by Leptotrichia_hongkongensis_JMUB5056__.RAST.CDS.423.
- 5,10-Methylenetetrahydrofolate + NADP+ <=> 5,10-Methenyltetrahydrofolate + NADPH in the cytoplasm. Methylenetetrahydrofolate Dehydrogenase (NADP) (EC 1.5.1.5), encoded by Leptotrichia_hongkongensis_JMUB5056__.RAST.CDS.2023 and Leptotrichia_hongkongensis_JMUB5056__.RAST.CDS.2023.
- 5-Methyltetrahydrofolate + NADP+ <=> 2 H+ + 5,10-Methylenetetrahydrofolate + NADPH in the cytoplasm. methylenetetrahydrofolate reductase NADPH2 (EC 1.5.1.20), encoded by Leptotrichia_hongkongensis_JMUB5056__.RAST.CDS.1633 or Leptotrichia_hongkongensis_JMUB5056__.RAST.CDS.1634.
- GTP + H2O => Formamidopyrimidine nucleoside triphosphate in the cytoplasm. GTP 7, 8-8, 9-Dihydrolase (EC 3.5.4.16), encoded by Leptotrichia_hongkongensis_JMUB5056__.RAST.CDS.1160.
- Formamidopyrimidine nucleoside triphosphate + H2O => 2,5-Diaminopyrimidine nucleoside triphosphate + Formate + H+ in the cytoplasm. Formamidopyrimidine Nucleoside Triphosphate 7, 8-8, 9-Dihydrolase (EC 3.5.4.16), encoded by Leptotrichia_hongkongensis_JMUB5056__.RAST.CDS.1160.
- 2,5-Diaminopyrimidine nucleoside triphosphate => 2,5-Diamino-6-(5-triphosphoryl-3,4-trihydroxy-2-oxopentyl)- amino-4-oxopyrimidine in the cytoplasm. GTP 7, 8-8, 9-Dihydrolase (EC 3.5.4.16), encoded by Leptotrichia_hongkongensis_JMUB5056__.RAST.CDS.1160.
- 7,8-dihydroneopterin 3-triphosphate(4-) + H2O => 2,5-Diamino-6-(5-triphosphoryl-3,4-trihydroxy-2-oxopentyl)- amino-4-oxopyrimidine in the cytoplasm. 2-Amino-4-Hydroxy-6- (Erythro-1, 2, 3-Trihydroxypropyl) Dihydropteridine Triphosphate 7, 8-8, 9-Dihydrolase (EC 3.5.4.16), encoded by Leptotrichia_hongkongensis_JMUB5056__.RAST.CDS.1160.